MapMan bin: Cell cycle organisation > mitosis and meiosis > sister chromatid separation > cohesin regulator complex
Species: Triticum aestivum
Database: MapMan bin assignment (PLAZA 5.0)
Identifier: 13.3.4.1
Parent bin: Cell cycle organisation > mitosis and meiosis > sister chromatid separation
Child terms with annotated genes: Cell cycle organisation > mitosis and meiosis > sister chromatid separation > cohesin regulator complex > component SMC1/TTN8 (3); Cell cycle organisation > mitosis and meiosis > sister chromatid separation > cohesin regulator complex > component SMC3/TTN7 (6); Cell cycle organisation > mitosis and meiosis > sister chromatid separation > cohesin regulator complex > mitotic-specific Kleisin-type component SCC1 (11); Cell cycle organisation > mitosis and meiosis > sister chromatid separation > cohesin regulator complex > meiotic-specific Kleisin-type component SYN1 (3); Cell cycle organisation > mitosis and meiosis > sister chromatid separation > cohesin regulator complex > component SCC3 (3)

Cell cycle organisation > mitosis and meiosis > sister chromatid separation > cohesin regulator complex > component SMC1/TTN8 (3):
- LOC123147068 (structural maintenance of chromosomes protein 1)
- LOC123161854 (structural maintenance of chromosomes protein 1)
- LOC123167096 (structural maintenance of chromosomes protein 1)

Cell cycle organisation > mitosis and meiosis > sister chromatid separation > cohesin regulator complex > component SMC3/TTN7 (6):
LOC123042078, LOC123050032, LOC123070277, LOC123149102, LOC123183325, LOC123186087

Cell cycle organisation > mitosis and meiosis > sister chromatid separation > cohesin regulator complex > mitotic-specific Kleisin-type component SCC1 (11):
- LOC123045830 (sister chromatid cohesion 1 protein 2)
- LOC123053718 (sister chromatid cohesion 1 protein 2)
- LOC123062862 (uncharacterized LOC123062862)
- LOC123071708 (uncharacterized LOC123071708)
- LOC123080054 (sister chromatid cohesion 1 protein 4)
- LOC123104425 (sister chromatid cohesion 1 protein 3)
- LOC123116569 (sister chromatid cohesion 1 protein 3-like)
- LOC123122201 (sister chromatid cohesion 1 protein 3)
- LOC123125176 (sister chromatid cohesion 1 protein 3-like)
- LOC123189591 (sister chromatid cohesion 1 protein 2)
- TraesCS5B03G0775400

Cell cycle organisation > mitosis and meiosis > sister chromatid separation > cohesin regulator complex > meiotic-specific Kleisin-type component SYN1 (3):
- LOC123148318 (sister chromatid cohesion 1 protein 1)
- LOC123069681 (sister chromatid cohesion 1 protein 1)
- LOC123183257 (sister chromatid cohesion 1 protein 1)

Cell cycle organisation > mitosis and meiosis > sister chromatid separation > cohesin regulator complex > component SCC3 (3):
LOC123085987 LOC123176089 LOC123096901
